Aminoacyl-tRNA synthetases in Fictibacillus phosphorivorans G25-29

Genome GCF_001629705.1 (Bacilli); 23 of 26 orthologous groups present.

- AlaS, Alanyl-tRNA synthetase (COG0013; EC 6.1.1.7): ABE65_RS09870 (WP_066394200.1, 388 aa), ABE65_RS14745 (WP_066396442.1, 878 aa)
  tRNA(Ala) + L-alanine + ATP = L-alanyl-tRNA(Ala) + AMP + diphosphate
- AsnS, Aspartyl/asparaginyl-tRNA synthetase (COG0017; EC 6.1.1.22): ABE65_RS12930 (WP_066395592.1, 430 aa)
  tRNA(Asn) + L-asparagine + ATP = L-asparaginyl-tRNA(Asn) + AMP + diphosphate + H(+)
- ArgS, Arginyl-tRNA synthetase (COG0018; EC 6.1.1.19): ABE65_RS09650 (WP_066394103.1, 560 aa), ABE65_RS20330 (WP_066399087.1, 556 aa)
  tRNA(Arg) + L-arginine + ATP = L-arginyl-tRNA(Arg) + AMP + diphosphate
- AspS, Aspartyl-tRNA synthetase (COG0173; EC 6.1.1.12): ABE65_RS14815 (WP_066396470.1, 592 aa)
  tRNA(Asp) + L-aspartate + ATP = L-aspartyl-tRNA(Asp) + AMP + diphosphate
- CysS, Cysteinyl-tRNA synthetase (COG0215; EC 6.1.1.16): ABE65_RS00500 (WP_066390615.1, 467 aa)
  tRNA(Cys) + L-cysteine + ATP = L-cysteinyl-tRNA(Cys) + AMP + diphosphate
- GatA, Asp-tRNAAsn/Glu-tRNAGln amidotransferase A subunit or related amidase (COG0154; EC 6.3.5.7): ABE65_RS01495 (WP_066390843.1, 485 aa), ABE65_RS09540 (WP_066394056.1, 484 aa), ABE65_RS10160 (WP_066394336.1, 497 aa)
  L-glutamyl-tRNA(Gln) + L-glutamine + ATP + H2O = L-glutaminyl-tRNA(Gln) + L-glutamate + ADP + phosphate + H(+)
- GatB, Asp-tRNAAsn/Glu-tRNAGln amidotransferase B subunit (COG0064): ABE65_RS01500 (WP_066390844.1, 476 aa)
- GatC, Asp-tRNAAsn/Glu-tRNAGln amidotransferase C subunit (COG0721): ABE65_RS01490 (WP_066390841.1, 96 aa)
- GRS1, Glycyl-tRNA synthetase (COG0423; EC 6.1.1.14): ABE65_RS20700 (WP_066399278.1, 460 aa)
  tRNA(Gly) + glycine + ATP = glycyl-tRNA(Gly) + AMP + diphosphate
- HisS, Histidyl-tRNA synthetase (COG0124; EC 6.1.1.21): ABE65_RS14820 (WP_066396471.1, 422 aa)
  tRNA(His) + L-histidine + ATP = L-histidyl-tRNA(His) + AMP + diphosphate + H(+)
- IleS, Isoleucyl-tRNA synthetase (COG0060; EC 6.1.1.5): ABE65_RS08255 (WP_066393481.1, 920 aa)
  tRNA(Ile) + L-isoleucine + ATP = L-isoleucyl-tRNA(Ile) + AMP + diphosphate
- LeuS, Leucyl-tRNA synthetase (COG0495; EC 6.1.1.4): ABE65_RS15980 (WP_066396977.1, 806 aa)
  tRNA(Leu) + L-leucine + ATP = L-leucyl-tRNA(Leu) + AMP + diphosphate
- LysU, Lysyl-tRNA synthetase (class II) (COG1190; EC 6.1.1.6): ABE65_RS00425 (WP_066390587.1, 497 aa)
  tRNA(Lys) + L-lysine + ATP = L-lysyl-tRNA(Lys) + AMP + diphosphate
- LysS, Lysyl-tRNA synthetase (class I) (COG1384; EC 6.1.1.6): ABE65_RS05280 (WP_066392117.1, 518 aa)
  tRNA(Lys) + L-lysine + ATP = L-lysyl-tRNA(Lys) + AMP + diphosphate
- MetG, Methionyl-tRNA synthetase (COG0143; EC 6.1.1.10): ABE65_RS12125 (WP_066395221.1, 543 aa)
  tRNA(Met) + L-methionine + ATP = L-methionyl-tRNA(Met) + AMP + diphosphate
- PheS, Phenylalanyl-tRNA synthetase alpha subunit (COG0016; EC 6.1.1.20): ABE65_RS15335 (WP_066396704.1, 344 aa)
  tRNA(Phe) + L-phenylalanine + ATP = L-phenylalanyl-tRNA(Phe) + AMP + diphosphate + H(+)
- PheT, Phenylalanyl-tRNA synthetase beta subunit (COG0072; EC 6.1.1.20): ABE65_RS15330 (WP_066396701.1, 807 aa)
  tRNA(Phe) + L-phenylalanine + ATP = L-phenylalanyl-tRNA(Phe) + AMP + diphosphate + H(+)
- ProS, Prolyl-tRNA synthetase (COG0442; EC 6.1.1.15): ABE65_RS06635 (WP_066392696.1, 476 aa), ABE65_RS08815 (WP_066393734.1, 570 aa)
  tRNA(Pro) + L-proline + ATP = L-prolyl-tRNA(Pro) + AMP + diphosphate
- SerS, Seryl-tRNA synthetase (COG0172; EC 6.1.1.11): ABE65_RS00035 (WP_066390435.1, 424 aa)
  (1) tRNA(Ser) + L-serine + ATP = L-seryl-tRNA(Ser) + AMP + diphosphate + H(+). (2) tRNA(Sec) + L-serine + ATP = L-seryl-tRNA(Sec) + AMP + diphosphate + H(+)
- TrpS, Tryptophanyl-tRNA synthetase (COG0180; EC 6.1.1.2): ABE65_RS07445 (WP_066393094.1, 329 aa)
  tRNA(Trp) + L-tryptophan + ATP = L-tryptophyl-tRNA(Trp) + AMP + diphosphate + H(+)
- TyrS, Tyrosyl-tRNA synthetase (COG0162; EC 6.1.1.1): ABE65_RS10755 (WP_066394611.1, 416 aa), ABE65_RS15715 (WP_066396856.1, 419 aa)
  tRNA(Tyr) + L-tyrosine + ATP = L-tyrosyl-tRNA(Tyr) + AMP + diphosphate + H(+)
- ThrS, Threonyl-tRNA synthetase (COG0441; EC 6.1.1.3): ABE65_RS15390 (WP_066396719.1, 636 aa)
  tRNA(Thr) + L-threonine + ATP = L-threonyl-tRNA(Thr) + AMP + diphosphate + H(+)
- ValS, Valyl-tRNA synthetase (COG0525; EC 6.1.1.9): ABE65_RS15035 (WP_066396551.1, 882 aa)
  tRNA(Val) + L-valine + ATP = L-valyl-tRNA(Val) + AMP + diphosphate
Not found in this genome: GlyS (COG0751), GlyQ (COG0752), SepRS (COG2024)
